Organism: Psychrobacter urativorans. Proteins placed by automatic annotation (unreviewed entries).

Sub-pathway: pyridoxine 5'-phosphate from D-erythrose 4-phosphate
Step 2 of 5: 4-phosphoerythronate dehydrogenase (EC 1.1.1.290). Genes: pdxB (AOC03_07960, A0A0M3V9E7)
  4-phospho-D-erythronate + NAD(+) = (R)-3-hydroxy-2-oxo-4-phosphooxybutanoate + NADH + H(+) [RHEA:18829]
Step 3 of 5: phosphoserine transaminase (EC 2.6.1.52). Genes: serC (AOC03_00410, A0A0M4T5X9)
  O-phospho-L-serine + 2-oxoglutarate = 3-phosphooxypyruvate + L-glutamate [RHEA:14329]
  4-(phosphooxy)-L-threonine + 2-oxoglutarate = (R)-3-hydroxy-2-oxo-4-phosphooxybutanoate + L-glutamate [RHEA:16573]
Step 5 of 5: pyridoxine 5'-phosphate synthase (EC 2.6.99.2). Genes: pdxJ (AOC03_08300, A0A0M5MJV0)
  3-amino-2-oxopropyl phosphate + 1-deoxy-D-xylulose 5-phosphate = pyridoxine 5'-phosphate + phosphate + 2 H2O + H(+) [RHEA:15265]

Pathway: pyridoxine 5'-phosphate biosynthesis (cofactor biosynthesis) in Psychrobacter urativorans.
